Path2Models BMID000000140699: Biosynthesis of siderophore group nonribosomal peptides
Organism: Micromonospora sp. (strain L5)
1 reaction and 1 gene.
The model assigns no subsystems; reactions are grouped by the KEGG pathway of their KEGG reaction, so a group may be only a fragment of its pathway. Arrows are two-way because the pipeline did not curate directions.

reaction | equation | compartment | EC | gene rule | PMID
MNXR9228_i: isochorismate pyruvate-lyase (salicylate-forming) | pyruvate + salicylate <-> isochorismate(2-) | intracellular | 4.2.99.21 | ML5_5817 | -